A KEGG organism pathway
Organism: Thermoplasma acidophilum (Prokaryotes > Archaea > Thermoplasmatota > Thermoplasma)
Projected from a reference pathway through KEGG orthologs, so not all of it need apply to this organism.

[Reactions]
2-Oxoadipate => Glutaryl-CoA. 2-Oxoadipate + CoA + NAD+ <=> Glutaryl-CoA + CO2 + NADH + H+ (R01933, EC 1.2.1.-). Catalysed by dihydrolipoyl dehydrogenase: Ta0208, Ta1435.
Acetoacetyl-CoA => Acetyl-CoA. 2 Acetyl-CoA <=> CoA + Acetoacetyl-CoA (R00238, EC 2.3.1.9). Catalysed by acetyl-CoA C-acetyltransferase: Ta0030, Ta0351, Ta0582, Ta1456.

The pathway described above: Tryptophan metabolism - Thermoplasma acidophilum
KEGG pathway tac00380
Class: Metabolism > Amino acid metabolism
